Organism: Homo sapiens

Predicted complexes listed under this subunit:
[this subunit], MOAP1 [hu.MAP2]
PNMA8A, [this subunit], MOAP1 [hu.MAP3]
ZCCHC12, [this subunit], MOAP1 [hu.MAP2]
PNMA6A, ZCCHC12, [this subunit] [hu.MAP3]
PNMA6A, ZCCHC12, [this subunit], MOAP1 [hu.MAP3]
PNMA6A, ZCCHC12, PNMA8A, [this subunit], MOAP1 [hu.MAP3]
PNMA6A, ZCCHC12, ZSCAN2, PNMA8A, [this subunit], MOAP1 [hu.MAP3]
ZCCHC12, PNMA8A, [this subunit], MOAP1 [hu.MAP, hu.MAP2, hu.MAP3]
PNMA6A, WHR1, ZCCHC12, ZSCAN2, PNMA8A, [this subunit], MOAP1 [hu.MAP3]
PNMA6A, WHR1, ANTXR2, ZCCHC12, ZSCAN2, PNMA8A, [this subunit], MOAP1 [hu.MAP3]

Subunit: PNMA1